EMBL GEMs Bacillus abyssalis DSM 25875: Pentose phosphate pathway
Organism: Bacillus abyssalis DSM 25875
12 reactions and 18 genes.
The model file names no subsystems; reactions are grouped by the subsystem or pathway that their identifiers have in BiGG, VMH, KEGG or MetaCyc, so a group may be only a fragment of its pathway.

1. 2-dehydro-3-deoxy-phosphogluconate aldolase (EDA), EC 4.1.2.55
   2-Dehydro-3-deoxy-D-gluconate 6-phosphate => Glyceraldehyde 3-phosphate + Pyruvate  (cytosol)
   Genes: WP_078411944.1

2. Transaldolase (TALA), EC 2.2.1.2
   Glyceraldehyde 3-phosphate + Sedoheptulose 7-phosphate <=> D-Erythrose 4-phosphate + D-Fructose 6-phosphate  (cytosol)
   Genes: WP_078408998.1 or WP_078414435.1

3. Sedoheptulose 1,7-bisphosphate D-glyceraldehyde-3-phosphate-lyase (FBA3), EC 4.1.2.13
   Sedoheptulose 1,7-bisphosphate <=> Dihydroxyacetone phosphate + D-Erythrose 4-phosphate  (cytosol)
   Genes: WP_078408966.1

4. Transketolase (TKT2), EC 2.2.1.1
   D-Erythrose 4-phosphate + D-Xylulose 5-phosphate <=> D-Fructose 6-phosphate + Glyceraldehyde 3-phosphate  (cytosol)
   Genes: WP_078413082.1 or (WP_078409868.1 and WP_078409869.1)

5. Transketolase (TKT1), EC 2.2.1.1
   Alpha-D-Ribose 5-phosphate + D-Xylulose 5-phosphate <=> Glyceraldehyde 3-phosphate + Sedoheptulose 7-phosphate  (cytosol)
   Genes: WP_078413082.1 or (WP_078409868.1 and WP_078409869.1)

6. Phosphofructokinase (s7p) (PFK_3), EC 2.7.1.11
   ATP + Sedoheptulose 7-phosphate => ADP + H+ + Sedoheptulose 1,7-bisphosphate  (cytosol)
   Genes: WP_078409873.1

7. Glucose 6-phosphate dehydrogenase (G6PDH2r), EC 1.1.1.49
   D-Glucose 6-phosphate + NADP+ <=> 6-phospho-D-glucono-1,5-lactone + H+ + NADPH  (cytosol)
   Genes: WP_078414848.1 or WP_078414971.1

8. 6-phosphogluconolactonase (PGL), EC 3.1.1.31
   6-phospho-D-glucono-1,5-lactone + H2O => 6-Phospho-D-gluconate + H+  (cytosol)
   Genes: WP_078410928.1

9. Phosphogluconate dehydrogenase (GND), EC 1.1.1.44
   6-Phospho-D-gluconate + NADP+ => CO2 + NADPH + D-Ribulose 5-phosphate  (cytosol)
   Genes: WP_078408832.1 or WP_078411582.1 or WP_078414467.1

10. Ribulose 5-phosphate 3-epimerase (RPE), EC 5.1.3.1
   D-Ribulose 5-phosphate <=> D-Xylulose 5-phosphate  (cytosol)
   Genes: WP_078409880.1

11. Ribose-5-phosphate isomerase (RPI), EC 5.3.1.6
   Alpha-D-Ribose 5-phosphate <=> D-Ribulose 5-phosphate  (cytosol)
   Genes: WP_078409059.1 or WP_078414422.1

12. Glucose 6 phosphate isomerase (G6PI), EC 5.3.1.9
   D-Glucose 6-phosphate <=> Beta D glucose 6 phosphate  (cytosol)
   Genes: WP_078414149.1